Type III secretion system in Robiginitalea biformata HTCC2501

Genome GCF_000024125.1 (Bacteroidota); 2 of 37 orthologous groups present.

- MltE, Lytic murein transglycosylase or regulatory protein (may contain LysM/invasin domain), includes type III secretion system proteins IagB/IpgF/YsaH (COG0741): RB2501_RS12755 (WP_041327249.1, 323 aa)
- YopM, Type III secretion system effector YopM, contains leucine-rich repeats (COG4886): RB2501_RS05605 (WP_041327012.1, 290 aa), RB2501_RS14745 (WP_148214398.1, 211 aa)
Not found in this genome: FlgN (COG3418), LcrH (COG6021), LcrQ (COG6030), SctA (COG6009), SctB (COG6010), SctD (COG6011), SctE (COG5613), SctF (COG6012), SctG (COG3126), SctI (COG6013), SctJ (COG4669), SctK (COG6014), SctL (COG1317), SctN (COG1157), SctO (COG6015), SctP (COG6016), SctQ (COG1886), SctR (COG4790), SctS (COG4794), SctT (COG4791), SctU (COG4792), SctV (COG4789), SctW (COG6017), SycN (COG6023), TyeA (COG6024), YlqH (COG2257), YopE (COG6025), YopH (COG5599), YopP (COG6026), YopR (COG6028), YopT (COG6029), YscB (COG6020), YscE (COG6019), YscG (COG6018), YscX (COG6022)
